# Cytoskeleton organisation > actin and tubulin folding > post-CCT Tubulin folding pathway > TFC tubulin folding cofactors > cofactor (TFC-C)

Organism: Triticum aestivum
Source: MapMan bin assignment (PLAZA 5.0)

Genes assigned to this bin (3):
- LOC123093516 (tubulin-folding cofactor C)
- LOC123098792 (tubulin-folding cofactor C)
- TraesCS4A03G1021700

Identifier: 20.3.3.1.3
Parent bin: Cytoskeleton organisation > actin and tubulin folding > post-CCT Tubulin folding pathway > TFC tubulin folding cofactors
